One subsystem of Chlorella Ohadii GEM (fayazsoleymani/c_ohadii_GEM), a genome-scale metabolic model of Chlorella ohadii: 21 reactions and 20 genes.
The model file names no subsystems; reactions are grouped by the subsystem or pathway that their identifiers have in BiGG, VMH, KEGG or MetaCyc, so a group may be only a fragment of its pathway.

reaction | equation | compartment | EC | gene rule | PMID
CDPglycerol phosphoglycerohydrolase | CDP-glycerol + H2O -> CMP + sn-glycerol 3-phosphate + 2 H+ | cytoplasm | 3.6.1.16 | KAI7843313.1 or KAI7844512.1 | -
phospholipase B;Neuropathy Target Esterase;lysophospholipase | H2O [cytoplasm] + 2-Lysophosphatidylcholines [cytoplasm] -> pmet_LYSOPHOSPHOLIPASE-RXN [0] | several | 3.1.1.5 | KAI7839863.1 or KAI7839106.1 | -
phosphatidylcholine 2-acylhydrolase | Phosphatidylcholine + H2O -> Fatty acid + 1-Acyl-sn-glycero-3-phosphocholine | cytoplasm | - | KAI7841834.1 or KAI7843050.1 or KAI7838584.1 or KAI7844766.1 or KAI7838626.1 or KAI7837581.1 or KAI7841330.1 or KAI7845669.1 | -
phosphatidylcholine 1-acylhydrolase | Phosphatidylcholine + H2O -> Fatty acid + 2-Acyl-sn-glycero-3-phosphocholine | cytoplasm | - | KAI7836902.1 | -
2-Acyl-sn-glycero-3-phosphocholine acylhydrolase | 2-Acyl-sn-glycero-3-phosphocholine + H2O -> Fatty acid + sn-Glycero-3-phosphocholine | cytoplasm | - | KAI7839863.1 or KAI7839106.1 | -
phosphatidylethanolamine 2-acylhydrolase | Phosphatidylethanolamine + H2O -> Fatty acid + 1-Acyl-sn-glycero-3-phosphoethanolamine | cytoplasm | - | KAI7841834.1 or KAI7843050.1 or KAI7838584.1 or KAI7844766.1 or KAI7838626.1 or KAI7837581.1 or KAI7841330.1 or KAI7845669.1 | -
1-Acyl-sn-glycero-3-phosphoethanolamine aldehydohydrolase | 1-Acyl-sn-glycero-3-phosphoethanolamine [cytoplasm] + H2O [cytoplasm] -> pmet_R03416 [0] | several | - | KAI7839863.1 or KAI7839106.1 | -
1-Acyl-sn-glycero-3-phosphoethanolamine aldehydohydrolase | 8.11747e-06 prot_KAI7839106.1 [0] + pmet_R03416 [0] -> Fatty acid [cytoplasm] + sn-glycero-3-phosphoethanolamine [cytoplasm] | several | - | - | -
1-Acyl-sn-glycero-3-phosphoethanolamine aldehydohydrolase | 2.00347e-06 prot_KAI7839863.1 [0] + pmet_R03416 [0] -> Fatty acid [cytoplasm] + sn-glycero-3-phosphoethanolamine [cytoplasm] | several | - | - | -
phosphatidylethanolamine 1-acylhydrolase | Phosphatidylethanolamine + H2O -> Fatty acid + 2-Acyl-sn-glycero-3-phosphoethanolamine | cytoplasm | - | KAI7836902.1 | -
L-2-Lysophosphatidylethanolamine aldehydohydrolase | 2-Acyl-sn-glycero-3-phosphoethanolamine + H2O -> Fatty acid + sn-glycero-3-phosphoethanolamine | cytoplasm | - | KAI7839863.1 or KAI7839106.1 | -
3-sn-phosphatidyl-L-serine sn-1 acylhydrolase | Phosphatidylserine + H2O -> Fatty acid + 2-Acyl-sn-glycero-3-phosphoserine | cytoplasm | - | KAI7836902.1 | -
Acyl-CoA:1-acyl-sn-glycero-3-phosphoethanolamine O-acyltransferase | Acyl-CoA + 1-Acyl-sn-glycero-3-phosphoethanolamine -> coenzyme A + Phosphatidylethanolamine | endoplasmicReticulum | - | KAI7837279.1 | -
acyl-CoA:1-acyl-sn-glycero-3-phosphoinositol O-acyltransferase | Acyl-CoA + 1-Acylglycerophosphoinositol -> 1-Phosphatidyl-D-myo-inositol + coenzyme A | endoplasmicReticulum | - | KAI7837279.1 | -
acyl-CoA:1-acyl-sn-glycero-3-phosphoserine O-acyltransferase | Acyl-CoA + 1-Acyl-sn-glycero-3-phosphoserine -> coenzyme A + Phosphatidylserine | endoplasmicReticulum | - | KAI7837279.1 | -
acyl-CoA:1-acyl-sn-glycero-3-phosphoglycerol O-acyltransferase | Acyl-CoA + 1-Acyl-sn-glycero-3-phosphoglycerol -> Phosphatidylglycerol + coenzyme A | endoplasmicReticulum | - | KAI7837279.1 or KAI7842578.1 | -
R09037 | Monolysocardiolipin + Acyl-CoA -> Cardiolipin + coenzyme A | cytoplasm | - | KAI7837385.1 or KAI7842619.1 | -
cardiolipin acylhydrolase | H2O + Cardiolipin -> Fatty acid + Monolysocardiolipin | mitochondrion | - | KAI7842294.1 | -
S-adenosyl-L-methionine:1,2-diacyl-sn-glycerol 3-amino-3-carboxypropyltransferase | S-adenosyl-L-methionine + 1,2-Diacyl-sn-glycerol -> Diacylglycerylhomoserine + S-methyl-5'-thioadenosine | cytoplasm | - | KAI7839519.1 | -
S-adenosylmethionine:diacylglycerylhomoserine N-methyltransferase (diacylglyceryl-N,N,N-trimethylhomoserine-forming) | Diacylglycerylhomoserine + 3 S-adenosyl-L-methionine -> 3 S-adenosyl-L-homocysteine + Diacylglyceryl-N,N,N-trimethylhomoserine | cytoplasm | - | KAI7839519.1 | -
R12757 | L-serine [cytoplasm] + 5.30897e-05 prot_KAI7841385.1 [0] -> CO2 [cytoplasm] + ethanolamine [cytoplasm] | several | - | KAI7846108.1 | -

Subsystem: Glycerophospholipid metabolism